Organism: Mesocricetibacter intestinalis. Proteins placed by automatic annotation (unreviewed entries).

Other members. Genes: EDC45_0795 (A0A4R6VBJ1)

Pathway: L-tyrosine biosynthesis (amino-acid biosynthesis) in Mesocricetibacter intestinalis.
